A KEGG organism pathway
Organism: Procambarus clarkii (red swamp crayfish) (Eukaryotes > Animals > other Arthropods > Crustaceans)
Projected from a reference pathway through KEGG orthologs, so not all of it need apply to this organism.

Reaction sequence 1:
(1) AMP => IMP. AMP + H2O <=> IMP + Ammonia (R00181, EC 3.5.4.6). Catalysed by AMP deaminase: AMPdeam (123759215).
(2) IMP => Inosine. IMP + H2O <=> Inosine + Orthophosphate (R01126, EC 3.1.3.5). Catalysed by 5'-nucleotidase: 123745619, 138356256.
(3) From the substrate of step 1: AMP => Adenosine. AMP + H2O <=> Adenosine + Orthophosphate (R00183, EC 3.1.3.5). Catalysed by 5'-nucleotidase: 123745619, 138356256.
(4) Adenosine => Inosine. Adenosine + H2O <=> Inosine + Ammonia (R01560, EC 3.5.4.4). Catalysed by adenosine deaminase: 123774762; adenosine deaminase CECR1: 123752774.
(5) Inosine <=> Hypoxanthine. Inosine + Orthophosphate <=> Hypoxanthine + alpha-D-Ribose 1-phosphate (R01863, EC 2.4.2.1). Catalysed by purine-nucleoside phosphorylase: 123771018.
(6) Hypoxanthine => Xanthine. Hypoxanthine + NAD+ + H2O <=> Xanthine + NADH + H+ (R01768, EC 1.17.1.4). Catalysed by xanthine dehydrogenase/oxidase: 123760653, 123761435, 123764494, 123769025. Alternatively: Hypoxanthine + Oxygen + H2O <=> Xanthine + Hydrogen peroxide (R01769, EC 1.17.3.2). Catalysed by xanthine dehydrogenase/oxidase: 123760653, 123761435, 123764494, 123769025.
(7) Xanthine => Urate. Xanthine + NAD+ + H2O <=> Urate + NADH + H+ (R02103, EC 1.17.1.4). Catalysed by xanthine dehydrogenase/oxidase: 123760653, 123761435, 123764494, 123769025. Alternatively: Xanthine + H2O + Oxygen <=> Urate + Hydrogen peroxide (R02107, EC 1.17.3.2). Catalysed by xanthine dehydrogenase/oxidase: 123760653, 123761435, 123764494, 123769025.

Reaction sequence 2:
(1) Xanthine => Urate. Reaction R02103 (123760653, 123761435, 123764494, 123769025), as in step 7 of reaction sequence 1. Alternatively: Reaction R02107 (123760653, 123761435, 123764494, 123769025), as in step 7 of reaction sequence 1.
(2) Urate => 5-Hydroxyisourate. Urate + Oxygen + H2O <=> 5-Hydroxyisourate + Hydrogen peroxide (R02106, EC 1.7.3.3). Catalysed by urate oxidase: Uro (123762554).
(3) 5-Hydroxyisourate => 5-Hydroxy-2-oxo-4-ureido-2,5-dihydro-1H-imidazole-5-carboxylate. 5-Hydroxyisourate + H2O <=> 5-Hydroxy-2-oxo-4-ureido-2,5-dihydro-1H-imidazole-5-carboxylate (R06601, EC 3.5.2.17). Catalysed by 5-hydroxyisourate hydrolase: 123754902.
(4) 5-Hydroxy-2-oxo-4-ureido-2,5-dihydro-1H-imidazole-5-carboxylate => (S)-Allantoin. 5-Hydroxy-2-oxo-4-ureido-2,5-dihydro-1H-imidazole-5-carboxylate <=> (S)-Allantoin + CO2 (R06604, EC 4.1.1.97). Catalysed by 2-oxo-4-hydroxy-4-carboxy-5-ureidoimidazoline decarboxylase: 123746723.
(5) (S)-Allantoin <=> Allantoate. (S)-Allantoin + H2O <=> Allantoate (R02425, EC 3.5.2.5). Catalysed by allantoinase: 123758075.
(6) Allantoate <=> Urea. Allantoate + H2O <=> (S)-Ureidoglycolate + Urea (R02422, EC 3.5.3.4). Catalysed by allantoicase: 123773984.

Reaction sequence 3:
(1) IMP => N6-(1,2-Dicarboxyethyl)-AMP. GTP + IMP + L-Aspartate <=> GDP + Orthophosphate + N6-(1,2-Dicarboxyethyl)-AMP (R01135, EC 6.3.4.4). Catalysed by adenylosuccinate synthase: Adss (123759450).
(2) N6-(1,2-Dicarboxyethyl)-AMP => AMP. N6-(1,2-Dicarboxyethyl)-AMP <=> Fumarate + AMP (R01083, EC 4.3.2.2). Catalysed by adenylosuccinate lyase: Adsl (123756094).
(3) AMP <=> ADP. ATP + AMP <=> 2 ADP (R00127, EC 2.7.4.3). Catalysed by adenylate kinase: Ak6 (123766479). Alternatively: Nucleoside triphosphate + AMP <=> NDP + ADP (R00333, EC 2.7.4.10). Catalysed by nucleoside-triphosphate--adenylate kinase: Ak3 (123760117).
(4) ADP <=> ATP. ATP + NDP <=> ADP + Nucleoside triphosphate (R00331, EC 2.7.4.6). Catalysed by nucleoside-diphosphate kinase: awd (123754037), nmdyn-D7 (123761295), 123767123.

Reaction sequence 4:
(1) IMP => Xanthosine 5'-phosphate. IMP + NAD+ + H2O <=> Xanthosine 5'-phosphate + NADH + H+ (R01130, EC 1.1.1.205). Catalysed by IMP dehydrogenase: ras (123758723).
(2) Xanthosine 5'-phosphate => GMP. ATP + Xanthosine 5'-phosphate + Ammonia <=> AMP + Diphosphate + GMP (R01230, EC 6.3.5.2). Catalysed by GMP synthase (glutamine-hydrolysing): bur (123758037). Alternatively: ATP + Xanthosine 5'-phosphate + L-Glutamine + H2O <=> AMP + Diphosphate + GMP + L-Glutamate (R01231, EC 6.3.5.2). Catalysed by GMP synthase (glutamine-hydrolysing): bur.
(3) GMP <=> GDP. ATP + GMP <=> ADP + GDP (R00332, EC 2.7.4.8). Catalysed by guanylate kinase: 123745545.
(4) GDP <=> GTP. ATP + GDP <=> ADP + GTP (R00330, EC 2.7.4.6). Catalysed by nucleoside-diphosphate kinase: awd, nmdyn-D7, 123767123.

Reaction sequence 5 (genes listed for only part of it):
(1) 5-Phospho-alpha-D-ribose 1-diphosphate + L-Glutamine => 5-Phosphoribosylamine. 5-Phosphoribosylamine + Diphosphate + L-Glutamate <=> L-Glutamine + 5-Phospho-alpha-D-ribose 1-diphosphate + H2O (R01072, EC 2.4.2.14). Catalysed by amidophosphoribosyltransferase: 123772117.
(2) 5-Phosphoribosylamine => 5'-Phosphoribosylglycinamide. ATP + 5-Phosphoribosylamine + Glycine <=> ADP + Orthophosphate + 5'-Phosphoribosylglycinamide (R04144, EC 6.3.4.13). Catalysed by phosphoribosylamine--glycine ligase / phosphoribosylglycinamide formyltransferase / phosphoribosylformylglycinamidine cyclo-ligase: Gart (123773906).
(3) 5'-Phosphoribosylglycinamide => 5'-Phosphoribosyl-N-formylglycinamide. 10-Formyltetrahydrofolate + 5'-Phosphoribosylglycinamide <=> Tetrahydrofolate + 5'-Phosphoribosyl-N-formylglycinamide (R04325, EC 2.1.2.2). Catalysed by phosphoribosylamine--glycine ligase / phosphoribosylglycinamide formyltransferase / phosphoribosylformylglycinamidine cyclo-ligase: Gart.
(4) 5'-Phosphoribosyl-N-formylglycinamide => 2-(Formamido)-N1-(5'-phosphoribosyl)acetamidine. Reaction R04463. No gene is listed for this step.
(5) 2-(Formamido)-N1-(5'-phosphoribosyl)acetamidine => Aminoimidazole ribotide. ATP + 2-(Formamido)-N1-(5'-phosphoribosyl)acetamidine <=> ADP + Orthophosphate + Aminoimidazole ribotide (R04208, EC 6.3.3.1). Catalysed by phosphoribosylamine--glycine ligase / phosphoribosylglycinamide formyltransferase / phosphoribosylformylglycinamidine cyclo-ligase: Gart.
(6) Aminoimidazole ribotide => 5-Carboxyamino-1-(5-phospho-D-ribosyl)imidazole. Reaction R07404. No gene is listed for this step.
(7) 5-Carboxyamino-1-(5-phospho-D-ribosyl)imidazole <=> 1-(5-Phospho-D-ribosyl)-5-amino-4-imidazolecarboxylate. Reaction R07405. No gene is listed for this step.
* Alternative to steps 6-7: Aminoimidazole ribotide <=> 1-(5-Phospho-D-ribosyl)-5-amino-4-imidazolecarboxylate. 1-(5-Phospho-D-ribosyl)-5-amino-4-imidazolecarboxylate <=> Aminoimidazole ribotide + CO2 (R04209, EC 4.1.1.21). Catalysed by phosphoribosylaminoimidazole carboxylase / phosphoribosylaminoimidazole-succinocarboxamide synthase: Paics (123772116).
(8) 1-(5-Phospho-D-ribosyl)-5-amino-4-imidazolecarboxylate <=> 1-(5'-Phosphoribosyl)-5-amino-4-(N-succinocarboxamide)-imidazole. ATP + 1-(5-Phospho-D-ribosyl)-5-amino-4-imidazolecarboxylate + L-Aspartate <=> ADP + Orthophosphate + 1-(5'-Phosphoribosyl)-5-amino-4-(N-succinocarboxamide)-imidazole (R04591, EC 6.3.2.6). Catalysed by phosphoribosylaminoimidazole carboxylase / phosphoribosylaminoimidazole-succinocarboxamide synthase: Paics.
(9) 1-(5'-Phosphoribosyl)-5-amino-4-(N-succinocarboxamide)-imidazole <=> 1-(5'-Phosphoribosyl)-5-amino-4-imidazolecarboxamide. 1-(5'-Phosphoribosyl)-5-amino-4-(N-succinocarboxamide)-imidazole <=> Fumarate + 1-(5'-Phosphoribosyl)-5-amino-4-imidazolecarboxamide (R04559, EC 4.3.2.2). Catalysed by adenylosuccinate lyase: Adsl.
(10) 1-(5'-Phosphoribosyl)-5-amino-4-imidazolecarboxamide => 1-(5'-Phosphoribosyl)-5-formamido-4-imidazolecarboxamide. 10-Formyltetrahydrofolate + 1-(5'-Phosphoribosyl)-5-amino-4-imidazolecarboxamide <=> Tetrahydrofolate + 1-(5'-Phosphoribosyl)-5-formamido-4-imidazolecarboxamide (R04560, EC 2.1.2.3). Catalysed by phosphoribosylaminoimidazolecarboxamide formyltransferase / IMP cyclohydrolase: 123759323.
(11) 1-(5'-Phosphoribosyl)-5-formamido-4-imidazolecarboxamide <=> IMP. IMP + H2O <=> 1-(5'-Phosphoribosyl)-5-formamido-4-imidazolecarboxamide (R01127, EC 3.5.4.10). Catalysed by phosphoribosylaminoimidazolecarboxamide formyltransferase / IMP cyclohydrolase: 123759323.

Reaction sequence 6:
(1) ADP => dADP. dADP + Thioredoxin disulfide + H2O <=> Thioredoxin + ADP (R02017, EC 1.17.4.1). Catalysed by ribonucleoside-diphosphate reductase subunit M1: 123745558.
(2) dADP <=> dATP. ATP + dADP <=> ADP + dATP (R01137, EC 2.7.4.6). Catalysed by nucleoside-diphosphate kinase: awd, nmdyn-D7, 123767123.
(3) New starting compound: GDP => dGDP. dGDP + Thioredoxin disulfide + H2O <=> GDP + Thioredoxin (R02019, EC 1.17.4.1). Catalysed by ribonucleoside-diphosphate reductase subunit M1: 123745558.
(4) dGDP <=> dGTP. ATP + dGDP <=> ADP + dGTP (R01857, EC 2.7.4.6). Catalysed by nucleoside-diphosphate kinase: awd, nmdyn-D7, 123767123.
(5) New starting compound: CDP => dCDP. dCDP + Thioredoxin disulfide + H2O <=> Thioredoxin + CDP (R02024, EC 1.17.4.1). Catalysed by ribonucleoside-diphosphate reductase subunit M1: 123745558.
(6) dCDP => dCTP. ATP + dCDP <=> ADP + dCTP (R02326, EC 2.7.4.6). Catalysed by nucleoside-diphosphate kinase: awd, nmdyn-D7, 123767123.
(7) New starting compound: UDP => dUDP. dUDP + Thioredoxin disulfide + H2O <=> Thioredoxin + UDP (R02018, EC 1.17.4.1). Catalysed by ribonucleoside-diphosphate reductase subunit M1: 123745558.
(8) dUDP => dUTP. ATP + dUDP <=> ADP + dUTP (R02331, EC 2.7.4.6). Catalysed by nucleoside-diphosphate kinase: awd, nmdyn-D7, 123767123.

Reaction sequence 7 (genes listed for only part of it):
(1) GMP => Guanosine. GMP + H2O <=> Guanosine + Orthophosphate (R01227, EC 3.1.3.5). Catalysed by 5'-nucleotidase: 123745619, 138356256.
(2) Guanosine <=> Guanine. Guanosine + Orthophosphate <=> Guanine + alpha-D-Ribose 1-phosphate (R02147, EC 2.4.2.1). Catalysed by purine-nucleoside phosphorylase: 123771018.
(3) Guanine => Xanthine. Reaction R01676. No gene is listed for this step.
(4) Xanthine => Urate. Reaction R02103 (123760653, 123761435, 123764494, 123769025), as in step 7 of reaction sequence 1. Alternatively: Reaction R02107 (123760653, 123761435, 123764494, 123769025), as in step 7 of reaction sequence 1.

Further reactions:
* D-Ribose 5-phosphate => 5-Phospho-alpha-D-ribose 1-diphosphate. ATP + D-Ribose 5-phosphate <=> AMP + 5-Phospho-alpha-D-ribose 1-diphosphate (R01049, EC 2.7.6.1). Catalysed by ribose-phosphate pyrophosphokinase: Prps (123744993).
* 1-(5'-Phosphoribosyl)-5-amino-4-imidazolecarboxamide <=> 5-Amino-4-imidazolecarboxyamide. 1-(5'-Phosphoribosyl)-5-amino-4-imidazolecarboxamide + Diphosphate <=> 5-Amino-4-imidazolecarboxyamide + 5-Phospho-alpha-D-ribose 1-diphosphate (R04378, EC 2.4.2.7). Catalysed by adenine phosphoribosyltransferase: Aprt (123760602).
* Hypoxanthine => IMP. IMP + Diphosphate <=> Hypoxanthine + 5-Phospho-alpha-D-ribose 1-diphosphate (R01132, EC 2.4.2.8). Catalysed by hypoxanthine phosphoribosyltransferase: 123762097.
* Adenine <=> Deoxyadenosine. Deoxyadenosine + Orthophosphate <=> Adenine + 2-Deoxy-D-ribose 1-phosphate (R02557, EC 2.4.2.1). Catalysed by purine-nucleoside phosphorylase: 123771018.
* dAMP <=> dADP. ATP + dAMP <=> ADP + dADP (R01547, EC 2.7.4.3). Catalysed by adenylate kinase: Ak6.
* dAMP <=> Deoxyadenosine. dAMP + H2O <=> Deoxyadenosine + Orthophosphate (R02088, EC 3.1.3.5, 3.1.3.89). Catalysed by 5'-deoxynucleotidase: 138366227; 5'-nucleotidase: 123745619, 138356256.
* Deoxyadenosine => Deoxyinosine. Deoxyadenosine + H2O <=> Deoxyinosine + Ammonia (R02556, EC 3.5.4.4). Catalysed by adenosine deaminase: 123774762; adenosine deaminase CECR1: 123752774.
* Deoxyinosine <=> Hypoxanthine. Deoxyinosine + Orthophosphate <=> Hypoxanthine + 2-Deoxy-D-ribose 1-phosphate (R02748, EC 2.4.2.1). Catalysed by purine-nucleoside phosphorylase: 123771018.
* Adenine => 8-Hydroxyadenine. Adenine + NAD+ + H2O <=> 8-Hydroxyadenine + NADH + H+ (R12987, EC 1.17.1.4). Catalysed by xanthine dehydrogenase/oxidase: 123760653, 123761435, 123764494, 123769025.
* 8-Hydroxyadenine => 2,8-Dihydroxyadenine. 8-Hydroxyadenine + NAD+ + H2O <=> 2,8-Dihydroxyadenine + NADH + H+ (R12988, EC 1.17.1.4). Catalysed by xanthine dehydrogenase/oxidase: 123760653, 123761435, 123764494, 123769025.
* 8-Hydroxyadenine => 2,8-Dihydroxyadenine. 8-Hydroxyadenine + H2O + Oxygen <=> 2,8-Dihydroxyadenine + Hydrogen peroxide (R12990, EC 1.17.3.2). Catalysed by xanthine dehydrogenase/oxidase: 123760653, 123761435, 123764494, 123769025.
* Adenine => 8-Hydroxyadenine. Adenine + H2O + Oxygen <=> 8-Hydroxyadenine + Hydrogen peroxide (R12989, EC 1.17.3.2). Catalysed by xanthine dehydrogenase/oxidase: 123760653, 123761435, 123764494, 123769025.
* AMP <=> Adenine. AMP + Diphosphate <=> Adenine + 5-Phospho-alpha-D-ribose 1-diphosphate (R00190, EC 2.4.2.7). Catalysed by adenine phosphoribosyltransferase: Aprt.
* Adenosine <=> AMP. ATP + Adenosine <=> ADP + AMP (R00185, EC 2.7.1.20). Catalysed by adenosine kinase: 123775106.
* Adenosine <=> Adenine. Adenosine + Orthophosphate <=> Adenine + alpha-D-Ribose 1-phosphate (R01561, EC 2.4.2.1). Catalysed by purine-nucleoside phosphorylase: 123771018.
* Xanthine => Xanthosine 5'-phosphate. Xanthosine 5'-phosphate + Diphosphate <=> Xanthine + 5-Phospho-alpha-D-ribose 1-diphosphate (R02142, EC 2.4.2.8). Catalysed by hypoxanthine phosphoribosyltransferase: 123762097.
* Xanthosine 5'-phosphate => Xanthosine. Xanthosine 5'-phosphate + H2O <=> Xanthosine + Orthophosphate (R02719, EC 3.1.3.5). Catalysed by 5'-nucleotidase: 123745619, 138356256.
* Xanthosine <=> Xanthine. Xanthosine + Orthophosphate <=> Xanthine + alpha-D-Ribose 1-phosphate (R02297, EC 2.4.2.1). Catalysed by purine-nucleoside phosphorylase: 123771018.
* P1,P4-Bis(5'-adenosyl)tetraphosphate => ATP. P1,P4-Bis(5'-adenosyl)tetraphosphate + H2O <=> ATP + AMP (R00184, EC 3.6.1.17). Catalysed by bis(5'-nucleosidyl)-tetraphosphatase: Datp (123769815).
* ATP => ADP. ATP + H2O <=> ADP + Orthophosphate (R00086, EC 3.6.1.15, 3.6.1.-). Catalysed by adenosinetriphosphatase: 123764975; nucleoside-triphosphatase: 123754280.
* ATP => AMP. ATP + H2O <=> AMP + Diphosphate (R00087, EC 3.6.1.9). Catalysed by ectonucleotide pyrophosphatase/phosphodiesterase family member 1/3: 123758815, 123772503, 123772504, 123774946, 123775058, 123775343, 123775344, 138356100.
* ATP => 3',5'-Cyclic AMP. ATP <=> 3',5'-Cyclic AMP + Diphosphate (R00089, EC 4.6.1.1). Catalysed by adenylate cyclase 1: 123759646, 123759647; adenylate cyclase 2: 123773323; adenylate cyclase 5: 123756565; adenylate cyclase 9: Ac13E (123760662).
* 3',5'-Cyclic AMP => AMP. 3',5'-Cyclic AMP + H2O <=> AMP (R00191, EC 3.1.4.17, 3.1.4.53). Catalysed by cAMP-specific phosphodiesterase 4: dnc (123769291); dual 3',5'-cyclic-AMP and -GMP phosphodiesterase 11: Pde11 (123767167); calcium/calmodulin-dependent 3',5'-cyclic nucleotide phosphodiesterase: 123762060; cGMP-dependent 3',5'-cyclic phosphodiesterase: 123758801; high affinity cAMP-specific and IBMX-insensitive 3',5'-cyclic phosphodiesterase 8: 123757285; cAMP and cAMP-inhibited cGMP 3',5'-cyclic phosphodiesterase 10: 123755059; cGMP-inhibited 3',5'-cyclic phosphodiesterase A: 123759027.
* GMP => IMP. IMP + Ammonia + NADP+ <=> GMP + NADPH + H+ (R01134, EC 1.7.1.7). Catalysed by GMP reductase: 123765068.
* Guanine => GMP. GMP + Diphosphate <=> Guanine + 5-Phospho-alpha-D-ribose 1-diphosphate (R01229, EC 2.4.2.8). Catalysed by hypoxanthine phosphoribosyltransferase: 123762097.
* GDP => GMP. GDP + H2O <=> GMP + Orthophosphate (R00328, EC 3.6.1.6). Catalysed by ectonucleoside triphosphate diphosphohydrolase 5/6: 123767745; soluble calcium-activated nucleotidase 1: 123773869.
* dGTP => dGMP. dGTP + H2O <=> dGMP + Diphosphate (R01855, EC 3.6.1.-). Catalysed by XTP/dITP diphosphohydrolase: 138367352.
* dGMP <=> Deoxyguanosine. dGMP + H2O <=> Deoxyguanosine + Orthophosphate (R01968, EC 3.1.3.5, 3.1.3.89). Catalysed by 5'-deoxynucleotidase: 138366227; 5'-nucleotidase: 123745619, 138356256.
* dGMP <=> dGDP. ATP + dGMP <=> ADP + dGDP (R02090, EC 2.7.4.8). Catalysed by guanylate kinase: 123745545.
* N6-Succino-2-amino-2'-deoxyadenylate => dZMP. N6-Succino-2-amino-2'-deoxyadenylate <=> dZMP + Fumarate (R12851, EC 4.3.2.2). Catalysed by adenylosuccinate lyase: Adsl.
* dZMP => dZDP. dZMP + ATP <=> dZDP + ADP (R12852, EC 2.7.4.8). Catalysed by guanylate kinase: 123745545.
* dZDP => dZTP. dZDP + ATP <=> dZTP + ADP (R12853, EC 2.7.4.6). Catalysed by nucleoside-diphosphate kinase: awd, nmdyn-D7, 123767123.
* Deoxyguanosine <=> Guanine. Deoxyguanosine + Orthophosphate <=> Guanine + 2-Deoxy-D-ribose 1-phosphate (R01969, EC 2.4.2.1). Catalysed by purine-nucleoside phosphorylase: 123771018.
* GTP => GMP. GTP + H2O <=> GMP + Diphosphate (R00426, EC 3.6.1.9). Catalysed by ectonucleotide pyrophosphatase/phosphodiesterase family member 1/3: 123758815, 123772503, 123772504, 123774946, 123775058, 123775343, 123775344, 138356100.
* Guanosine 3'-diphosphate 5'-triphosphate <=> Guanosine 3',5'-bis(diphosphate). Guanosine 3'-diphosphate 5'-triphosphate + H2O <=> Guanosine 3',5'-bis(diphosphate) + Orthophosphate (R03409, EC 3.6.1.11). Catalysed by exopolyphosphatase: pn (123753254).
* Guanosine 3',5'-bis(diphosphate) <=> GDP. Guanosine 3',5'-bis(diphosphate) + H2O <=> GDP + Diphosphate (R00336, EC 3.1.7.2). Catalysed by guanosine-3',5'-bis(diphosphate) 3'-pyrophosphohydrolase: Mesh1 (123767397).
* GTP => 3',5'-Cyclic GMP. GTP <=> 3',5'-Cyclic GMP + Diphosphate (R00434, EC 4.6.1.1, 4.6.1.2). Catalysed by guanylate cyclase, other: 123761727; adenylate cyclase 1: 123759646, 123759647; adenylate cyclase 2: 123773323; adenylate cyclase 5: 123756565; adenylate cyclase 9: Ac13E; guanylate cyclase soluble subunit beta: Gycbeta100B (123748509); guanylate cyclase 2F: 123756045.
* 3',5'-Cyclic GMP => GMP. 3',5'-Cyclic GMP + H2O <=> GMP (R01234, EC 3.1.4.17, 3.1.4.35). Catalysed by dual 3',5'-cyclic-AMP and -GMP phosphodiesterase 11: Pde11; calcium/calmodulin-dependent 3',5'-cyclic nucleotide phosphodiesterase: 123762060; retinal rod rhodopsin-sensitive cGMP 3',5'-cyclic phosphodiesterase subunit delta: 123766461, 138354270; high affinity cGMP-specific 3',5'-cyclic phosphodiesterase 9: 123745649; cGMP-specific 3',5'-cyclic phosphodiesterase, invertebrate: 123750568, 123753718; cGMP-dependent 3',5'-cyclic phosphodiesterase: 123758801; cAMP and cAMP-inhibited cGMP 3',5'-cyclic phosphodiesterase 10: 123755059; cGMP-inhibited 3',5'-cyclic phosphodiesterase A: 123759027.
* GTP => P1,P4-Bis(5'-guanosyl) tetraphosphate. P1,P4-Bis(5'-guanosyl) tetraphosphate + H2O <=> GTP + GMP (R01232, EC 3.6.1.17). Catalysed by bis(5'-nucleosidyl)-tetraphosphatase: Datp.
* IDP <=> ITP. ATP + IDP <=> ADP + ITP (R00722, EC 2.7.4.6). Catalysed by nucleoside-diphosphate kinase: awd, nmdyn-D7, 123767123.
* ITP => IMP. ITP + H2O <=> IMP + Diphosphate (R00720, EC 3.6.1.66). Catalysed by XTP/dITP diphosphohydrolase: 138367352.
* IDP => IMP. IDP + H2O <=> IMP + Orthophosphate (R00961, EC 3.6.1.6, 3.6.1.64). Catalysed by ectonucleoside triphosphate diphosphohydrolase 5/6: 123767745; soluble calcium-activated nucleotidase 1: 123773869; U8 snoRNA-decapping enzyme: 123745678.
* ADP-ribose => D-Ribose 5-phosphate. ADP-ribose + H2O <=> AMP + D-Ribose 5-phosphate (R01054, EC 3.6.1.13). Catalysed by ADP-ribose diphosphatase: 123763163.
* alpha-D-Ribose 1-phosphate <=> D-Ribose 5-phosphate (R01057, EC 5.4.2.2, 5.4.2.7). Catalysed by phosphoglucomutase: Pgm1 (123766138); phosphoglucomutase / phosphopentomutase: 123752156.
* P1,P4-Bis(5'-xanthosyl) tetraphosphate => XTP. P1,P4-Bis(5'-xanthosyl) tetraphosphate + H2O <=> XTP + Xanthosine 5'-phosphate (R02805, EC 3.6.1.17). Catalysed by bis(5'-nucleosidyl)-tetraphosphatase: Datp.
* XTP => Xanthosine 5'-phosphate. XTP + H2O <=> Xanthosine 5'-phosphate + Diphosphate (R02720, EC 3.6.1.66). Catalysed by XTP/dITP diphosphohydrolase: 138367352.
* dIDP <=> dITP. ATP + dIDP <=> ADP + dITP (R03530, EC 2.7.4.6). Catalysed by nucleoside-diphosphate kinase: awd, nmdyn-D7, 123767123.
* dITP => 2'-Deoxyinosine 5'-phosphate. dITP + H2O <=> 2'-Deoxyinosine 5'-phosphate + Diphosphate (R03531, EC 3.6.1.66). Catalysed by XTP/dITP diphosphohydrolase: 138367352.
* dIDP => 2'-Deoxyinosine 5'-phosphate. dIDP + H2O <=> 2'-Deoxyinosine 5'-phosphate + Orthophosphate (R10235, EC 3.6.1.64). Catalysed by U8 snoRNA-decapping enzyme: 123745678.
* Sulfate => Adenylyl sulfate. ATP + Sulfate <=> Diphosphate + Adenylyl sulfate (R00529, EC 2.7.7.4). Catalysed by 3'-phosphoadenosine 5'-phosphosulfate synthase: Papss (123767919).
* Adenylyl sulfate => 3'-Phosphoadenylyl sulfate. ATP + Adenylyl sulfate <=> ADP + 3'-Phosphoadenylyl sulfate (R00509, EC 2.7.1.25). Catalysed by 3'-phosphoadenosine 5'-phosphosulfate synthase: Papss.

Name of this pathway: Purine metabolism - Procambarus clarkii (red swamp crayfish)
KEGG pathway pcla00230
Class: Metabolism > Nucleotide metabolism

Modules complete in this genome:
* Adenine ribonucleotide biosynthesis, IMP => ADP,ATP (M00049)
* Guanine ribonucleotide biosynthesis, IMP => GDP,GTP (M00050)
* PRPP biosynthesis, ribose-5P => PRPP (M00005)
* Purine degradation, xanthine => urea (M00546)
* Adenine ribonucleotide degradation, AMP => Urate (M00958)
